Transport in Limnothrix rosea IAM M 220
Subsystem of EMBL GEMs Limnothrix rosea IAM M 220, a genome-scale metabolic model of Limnothrix rosea IAM M 220. It holds 33 reactions and 24 genes.
The model file names no subsystems; reactions are grouped by the subsystem or pathway that their identifiers have in BiGG, VMH, KEGG or MetaCyc, so a group may be only a fragment of its pathway.

reaction | equation | compartment | EC | gene rule | PMID
4HTHRtex: 4-hydroxy-L-threonine transport | 4-Hydroxy-L-threonine [extracellular space] ⇌ 4-Hydroxy-L-threonine [periplasm] | several | - | - | -
ABZtex: 4 aminobenzoate extracellular to cytosol | 4-Aminobenzoate [extracellular space] ⇌ 4-Aminobenzoate [cytosol] | several | - | - | -
ADNt2: Adenosine transport in via proton symport | Adenosine [extracellular space] + H+ [extracellular space] → Adenosine [cytosol] + H+ [cytosol] | several | - | WP_075894172.1 | -
ARBabc: L-arabinose transport via ABC system | ATP [cytosol] + H2O [cytosol] + L-Arabinose [extracellular space] → ADP [cytosol] + L-Arabinose [cytosol] + H+ [cytosol] + Phosphate [cytosol] | several | 3.6.3.17 | WP_075893801.1 | -
ARBt2r: L-arabinose transport via proton symport | L-Arabinose [extracellular space] + H+ [extracellular space] ⇌ L-Arabinose [cytosol] + H+ [cytosol] | several | - | - | -
CA2abc1: Calcium efflux  via ABC system | ATP [cytosol] + Calcium [cytosol] + H2O [cytosol] → ADP [cytosol] + H+ [cytosol] + Phosphate [cytosol] + Calcium [extracellular space] | several | 3.6.3, 3.6.3.8 | WP_075888913.1 | -
CITt15: Citrate transport in via Zn complex | Citrate [extracellular space] + H+ [extracellular space] + Zinc [extracellular space] → Citrate [cytosol] + H+ [cytosol] + Zinc [cytosol] | several | - | - | -
COBALTt5: Cobalt (Co+2) transport via diffusion (extracellular to cytoplasm) | Co2+ [cytosol] ⇌ Co2+ [extracellular space] | several | - | WP_075894009.1 | -
Cut1: Copper export via ATPase | ATP [cytosol] + Cu2+ [cytosol] + H2O [cytosol] → ADP [cytosol] + H+ [cytosol] + Phosphate [cytosol] + Cu2+ [extracellular space] | several | 3.6.3.4 | WP_084176467.1 | -
CYTDt2: Cytidine transport in via proton symport | Cytidine [extracellular space] + H+ [extracellular space] → Cytidine [cytosol] + H+ [cytosol] | several | - | WP_075894172.1 | -
DHAt: Dihydroxyacetone transport via facilitated diffusion | Dihydroxyacetone [extracellular space] ⇌ Dihydroxyacetone [cytosol] | several | - | - | -
FUMt2r: Fumarate reversible transport via symport | Fumarate [extracellular space] + H+ [extracellular space] ⇌ Fumarate [cytosol] + H+ [cytosol] | several | - | WP_075892933.1 | -
GALTpts: Galactitol transport via PEP:Pyr PTS | Phosphoenolpyruvate [cytosol] + Galactitol [extracellular space] → Galactitol 1-phosphate [cytosol] + Pyruvate [cytosol] | several | - | - | -
GLCURt2r: D-glucuronate transport via proton symport, reversible | D-Glucuronate [extracellular space] + H+ [extracellular space] ⇌ D-Glucuronate [cytosol] + H+ [cytosol] | several | - | - | -
GLYabcpp: Glycine transport via ABC system | ATP [cytosol] + H2O [cytosol] + Glycine [periplasm] → ADP [cytosol] + Glycine [cytosol] + H+ [cytosol] + Phosphate [cytosol] | several | - | WP_075889432.1 and WP_075891700.1 and WP_075893338.1 and WP_075893890.1 and WP_075894260.1 | -
GLYBt2r: Glycine betaine transport via proton symport, reversible | Glycine betaine [extracellular space] + H+ [extracellular space] ⇌ Glycine betaine [cytosol] + H+ [cytosol] | several | - | - | -
HDCAt2pp: Hexadecanoate transport via proton symport | H+ [periplasm] + Hexadecanoate (n-C16:0) [periplasm] → H+ [cytosol] + Hexadecanoate (n-C16:0) [cytosol] | several | - | WP_075891855.1 | -
HPACt2r: Ydroxyphenylacetate transport in via proton symporter | H+ [extracellular space] + 4-Hydroxyphenylacetate [extracellular space] ⇌ H+ [cytosol] + 4-Hydroxyphenylacetate [cytosol] | several | - | - | -
INSTt2: Inositol transport in via proton symport | H+ [extracellular space] + Myo-Inositol [extracellular space] ⇌ H+ [cytosol] + Myo-Inositol [cytosol] | several | - | - | -
Kt1: Potassium transport via uniport (facilitated diffusion) | Potassium [extracellular space] → Potassium [cytosol] | several | - | WP_075889383.1 | -
MALt2r: L malate reversible transport via proton symport | H+ [extracellular space] + L-Malate [extracellular space] ⇌ H+ [cytosol] + L-Malate [cytosol] | several | - | WP_075892933.1 | -
MALTHPabc | ATP [cytosol] + H2O [cytosol] + Maltoheptaose [extracellular space] → ADP [cytosol] + H+ [cytosol] + Maltoheptaose [cytosol] + Phosphate [cytosol] | several | - | - | -
MGt5: Magnesium transport in/out via permease (no H+) | Magnesium [extracellular space] → Magnesium [cytosol] | several | - | WP_075894009.1 | -
NH4tpp_1: Ammonia ireversible transport (periplasm) | H+ [periplasm] + Ammonium [periplasm] → H+ [cytosol] + Ammonium [cytosol] | several | - | WP_075892843.1 or WP_084176505.1 | -
OAO5t3pp: O-antigen unit (O5) translocase | H+ [periplasm] + Undecaprenyl diphosphate galactose-rhamnose-mannose-abequose-acetyl [cytosol] → H+ [cytosol] + Undecaprenyl diphosphate galactose-rhamnose-mannose-abequose-acetyl [periplasm] | several | - | - | -
OAO5t3ex: O-antigen unit (O5) translocase | Undecaprenyl diphosphate galactose-rhamnose-mannose-abequose-acetyl [periplasm] → Undecaprenyl diphosphate galactose-rhamnose-mannose-abequose-acetyl [extracellular space] | several | - | - | -
PIabc: Phosphate transport via ABC system | ATP [cytosol] + H2O [cytosol] + Phosphate [extracellular space] → ADP [cytosol] + H+ [cytosol] + 2 Phosphate [cytosol] | several | 3.6.3.27 | WP_075893313.1 or (WP_075889129.1 and WP_075889131.1 and WP_075889133.1 and WP_075893313.1) | -
SERabcpp: L-serine transport via ABC system (periplasm) | ATP [cytosol] + H2O [cytosol] + L-Serine [periplasm] → ADP [cytosol] + H+ [cytosol] + Phosphate [cytosol] + L-Serine [cytosol] | several | - | WP_075889432.1 and WP_075891700.1 and WP_075893338.1 and WP_075893890.1 and WP_075894260.1 | -
St: Sulfur diffusion | Sulfur [extracellular space] ⇌ Sulfur [cytosol] | several | - | none (spontaneous) | -
SUCRabcpp_syn: Sucrose ABC transporter (periplasm) | ATP [cytosol] + H2O [cytosol] + Sucrose [periplasm] → ADP [cytosol] + H+ [cytosol] + Phosphate [cytosol] + Sucrose [cytosol] | several | - | WP_075893218.1 and WP_075893222.1 and WP_075893230.1 and WP_084176621.1 | -
SULabc: Sulfate transport via ABC system | ATP [cytosol] + H2O [cytosol] + Sulfate [extracellular space] → ADP [cytosol] + H+ [cytosol] + Phosphate [cytosol] + Sulfate [cytosol] | several | 3.6.3.25 | WP_084176675.1 | -
THMDt2: Thymidine transport in via proton symport | H+ [extracellular space] + Thymidine [extracellular space] → H+ [cytosol] + Thymidine [cytosol] | several | - | WP_075894172.1 | -
TSULabc: Thiosulfate transport via ABC system | ATP [cytosol] + H2O [cytosol] + Thiosulfate [extracellular space] → ADP [cytosol] + H+ [cytosol] + Phosphate [cytosol] + Thiosulfate [cytosol] | several | 3.6.3.25 | WP_084176675.1 | -